Nitrogen metabolism in Geosporobacter ferrireducens IRF9
Subsystem of EMBL GEMs Geosporobacter ferrireducens IRF9, a genome-scale metabolic model of Geosporobacter ferrireducens IRF9. It holds 7 reactions and 7 genes.
The model file names no subsystems; reactions are grouped by the subsystem or pathway that their identifiers have in BiGG, VMH, KEGG or MetaCyc, so a group may be only a fragment of its pathway.

1. Allantoinase (ALLTN), EC 3.5.2.5
   Allantoin + H2O → Allantoate + H+  (cytosol)
   Genes: WP_069977867.1 or WP_069978814.1

2. Carbamate kinase (CBMKr), EC 2.7.2.2
   ATP + CO2 + Ammonium ⇌ ADP + Carbamoyl phosphate + 2 H+  (cytosol)
   Genes: WP_069976664.1

3. Nitric oxide reductase (rubredoxin) (NORRDX)
   2 H+ + 2 Nitric oxide + 2 Rubredoxin reduced → H2O + Nitrous oxide + 2 Rubredoxin oxidized  (cytosol)
   Genes: (WP_069974059.1 and WP_069974475.1) or (WP_069974475.1 and WP_069975783.1)

4. Nitrous oxide reductase (nadh) (N2OR), EC 1.7.99.6
   H+ + Nitrous oxide + Nicotinamide adenine dinucleotide - reduced → H2O + Nicotinamide adenine dinucleotide + Nitrogen  (cytosol)
   Genes: WP_069974582.1

5. Nitrite Reductase (Ubiquinole-8, periplasm) (NTRIR3pp)
   3 Ubiquinol-8 [cytosol] + 2 H+ [periplasm] + Nitrite [periplasm] → 3 Ubiquinone-8 [cytosol] + 2 H2O [periplasm] + Ammonium [periplasm]

6. Nitrite Reductase (Menaquinole-8, periplasm) (NTRIR4pp)
   3 Menaquinol 8 [cytosol] + 2 H+ [periplasm] + Nitrite [periplasm] → 3 Menaquinone 8 [cytosol] + 2 H2O [periplasm] + Ammonium [periplasm]

7. Ureidoglycolate hydrolase (UGLYCH), EC 3.5.3.19
   2 H+ + H2O + (-)-Ureidoglycolate → CO2 + Glyoxylate + 2 Ammonium  (cytosol)